# Protein modification > phosphorylation > TKL protein kinase superfamily > protein kinase (C-Lectin)

Organism: Allium sativum
Source: MapMan bin assignment (PLAZA 5.0)

Genes assigned to this bin (1):
- Asa5G04549

Identifier: 18.4.1.27
Parent bin: Protein modification > phosphorylation > TKL protein kinase superfamily
